Amino sugar and nucleotide sugar metabolism - Geomonas paludis
KEGG pathway gpl00520
Organism: Geomonas paludis (Prokaryotes > Bacteria > Thermodesulfobacteriota > Geomonas)
The steps and any description are KEGG's general ones. This genome's genes are matched to them by orthology.
Class: Metabolism > Carbohydrate metabolism

UDP-MurNAc biosynthesis, Fru-6P => UDP-MurNAc (module M00995, complete in this genome)
(1) D-Fructose 6-phosphate => D-Glucosamine 6-phosphate. L-Glutamine + D-Fructose 6-phosphate <=> L-Glutamate + D-Glucosamine 6-phosphate (R00768, EC 2.6.1.16). Catalysed by glutamine---fructose-6-phosphate transaminase (isomerizing): glmS (M1B72_21145).
(2) D-Glucosamine 6-phosphate <=> alpha-D-Glucosamine 1-phosphate. alpha-D-Glucosamine 1-phosphate <=> D-Glucosamine 6-phosphate (R02060, EC 5.4.2.10). Catalysed by phosphoglucosamine mutase: glmM (M1B72_13270).
(3) alpha-D-Glucosamine 1-phosphate => N-Acetyl-alpha-D-glucosamine 1-phosphate. Acetyl-CoA + alpha-D-Glucosamine 1-phosphate <=> CoA + N-Acetyl-alpha-D-glucosamine 1-phosphate (R05332, EC 2.3.1.157). Catalysed by bifunctional UDP-N-acetylglucosamine pyrophosphorylase / glucosamine-1-phosphate N-acetyltransferase: glmU (M1B72_21150).
(4) N-Acetyl-alpha-D-glucosamine 1-phosphate => UDP-N-acetyl-alpha-D-glucosamine. UTP + N-Acetyl-alpha-D-glucosamine 1-phosphate <=> Diphosphate + UDP-N-acetyl-alpha-D-glucosamine (R00416, EC 2.7.7.23). Catalysed by bifunctional UDP-N-acetylglucosamine pyrophosphorylase / glucosamine-1-phosphate N-acetyltransferase: glmU.
(5) UDP-N-acetyl-alpha-D-glucosamine => UDP-N-acetyl-3-(1-carboxyvinyl)-D-glucosamine. Phosphoenolpyruvate + UDP-N-acetyl-alpha-D-glucosamine <=> UDP-N-acetyl-3-(1-carboxyvinyl)-D-glucosamine + Orthophosphate (R00660, EC 2.5.1.7). Catalysed by UDP-N-acetylglucosamine 1-carboxyvinyltransferase: murA (M1B72_02075).
(6) UDP-N-acetyl-3-(1-carboxyvinyl)-D-glucosamine => UDP-N-acetylmuramate. UDP-N-acetylmuramate + NAD+ <=> UDP-N-acetyl-3-(1-carboxyvinyl)-D-glucosamine + NADH + H+ (R03191, EC 1.3.1.98). Catalysed by UDP-N-acetylmuramate dehydrogenase: murB (M1B72_16095), murB (M1B72_19270). Alternatively: UDP-N-acetylmuramate + NADP+ <=> UDP-N-acetyl-3-(1-carboxyvinyl)-D-glucosamine + NADPH + H+ (R03192, EC 1.3.1.98). Catalysed by UDP-N-acetylmuramate dehydrogenase: murB.

GDP-Man biosynthesis, Fru-6P => GDP-Man (module M01000, complete in this genome)
(1) D-Fructose 6-phosphate <=> D-Mannose 6-phosphate. D-Mannose 6-phosphate <=> D-Fructose 6-phosphate (R00772, EC 5.3.1.8). Catalysed by mannose-6-phosphate isomerase: M1B72_16930.
(2) D-Mannose 6-phosphate <=> D-Mannose 1-phosphate (R01818, EC 5.4.2.8). Catalysed by mannose-1-phosphate guanylyltransferase / phosphomannomutase: M1B72_03635.
(3) D-Mannose 1-phosphate <=> GDP-mannose. GTP + D-Mannose 1-phosphate <=> Diphosphate + GDP-mannose (R00885, EC 2.7.7.13). Catalysed by mannose-1-phosphate guanylyltransferase: M1B72_16920; mannose-1-phosphate guanylyltransferase / phosphomannomutase: M1B72_03635.

UDP-Gal biosynthesis, Gal => UDP-Gal (module M00554, complete in this genome)
(1) alpha-D-Galactose => alpha-D-Galactose 1-phosphate. ATP + alpha-D-Galactose <=> ADP + alpha-D-Galactose 1-phosphate (R01092, EC 2.7.1.6). Catalysed by galactokinase: galK (M1B72_00400).
(2) alpha-D-Galactose 1-phosphate <=> UDP-alpha-D-galactose. UDP-glucose + alpha-D-Galactose 1-phosphate <=> D-Glucose 1-phosphate + UDP-alpha-D-galactose (R00955, EC 2.7.7.12). Catalysed by UDPglucose--hexose-1-phosphate uridylyltransferase: galT (M1B72_00410).

UDP-GlcA/GalA biosynthesis, UDP-Glc => UDP-GlcA => UDP-GalA (module M00999, complete in this genome)
(1) UDP-glucose => UDP-glucuronate. UDP-glucose + H2O + 2 NAD+ <=> UDP-glucuronate + 2 NADH + 2 H+ (R00286, EC 1.1.1.22). Catalysed by UDPglucose 6-dehydrogenase: M1B72_10250.
(2) UDP-glucuronate <=> UDP-D-galacturonate (R01385, EC 5.1.3.6). Catalysed by UDP-glucuronate 4-epimerase: M1B72_03975.

UDP-Galf biosynthesis, UDP-Glc => UDP-Galf (module M01004, complete in this genome)
(1) UDP-glucose <=> UDP-alpha-D-galactose (R00291, EC 5.1.3.2). Catalysed by UDP-glucose 4-epimerase: galE (M1B72_16255).
(2) UDP-alpha-D-galactose <=> UDP-alpha-D-galactofuranose (R00505, EC 5.4.99.9). Catalysed by UDP-galactopyranose mutase: glf (M1B72_00420).

UDP-Glc biosynthesis, Glc => UDP-Glc (module M00549, partly present)
(1) alpha-D-Glucose => alpha-D-Glucose 6-phosphate. ATP + alpha-D-Glucose <=> ADP + alpha-D-Glucose 6-phosphate (R01786, EC 2.7.1.2). Catalysed by glucokinase: glk (M1B72_11855); glucokinase: M1B72_06335.
(2) alpha-D-Glucose 6-phosphate <=> D-Glucose 1-phosphate. Reaction R00959. No gene is listed for this step.
(3) D-Glucose 1-phosphate <=> UDP-glucose. UTP + D-Glucose 1-phosphate <=> Diphosphate + UDP-glucose (R00289, EC 2.7.7.9). Catalysed by UTP--glucose-1-phosphate uridylyltransferase: galU (M1B72_07390).

Further reactions
- UDP-glucuronate => UDP-D-xylose. UDP-glucuronate <=> UDP-D-xylose + CO2 (R01384, EC 4.1.1.35). Catalysed by UDP-glucuronate decarboxylase: M1B72_10255.
- UDP-N-acetyl-alpha-D-glucosamine <=> UDP-N-acetyl-D-mannosamine (R00420, EC 5.1.3.14). Catalysed by UDP-N-acetylglucosamine 2-epimerase (non-hydrolysing): wecB (M1B72_07940), wecB (M1B72_09790).
- Chitin => N-Acetyl-D-glucosamine. Chitin + H2O <=> N-Acetyl-D-glucosamine + Chitin (R01206, EC 3.2.1.14). Catalysed by chitinase: M1B72_10520, M1B72_13425.
- Chitin => Chitobiose. Chitin + H2O <=> Chitobiose + Chitin (R02334, EC 3.2.1.14). Catalysed by chitinase: M1B72_10520, M1B72_13425.
- alpha-D-Glucose 6-phosphate <=> beta-D-Fructose 6-phosphate (R02740, EC 5.3.1.9). Catalysed by glucose-6-phosphate isomerase: M1B72_03565.
- alpha-D-Glucose 6-phosphate <=> D-Fructose 6-phosphate (R13199, EC 5.3.1.9). Catalysed by glucose-6-phosphate isomerase: M1B72_03565.
- D-Glucose 1-phosphate <=> ADP-glucose. ATP + D-Glucose 1-phosphate <=> Diphosphate + ADP-glucose (R00948, EC 2.7.7.27). Catalysed by glucose-1-phosphate adenylyltransferase: glgC (M1B72_04245).
- D-Glucose 1-phosphate => dTDP-glucose. dTTP + D-Glucose 1-phosphate <=> Diphosphate + dTDP-glucose (R02328, EC 2.7.7.24). Catalysed by glucose-1-phosphate thymidylyltransferase: rfbA (M1B72_12360).
- UDP-L-arabinose <=> UDP-L-arabinofuranose (R09009, EC 5.4.99.9). Catalysed by UDP-galactopyranose mutase: glf.
- D-Mannose => D-Mannose 6-phosphate. Protein N(pi)-phospho-L-histidine + D-Mannose <=> Protein histidine + D-Mannose 6-phosphate (R02630, EC 2.7.1.191). Catalysed by mannose PTS system EIIA component: M1B72_04040.
- D-Fructose => D-Fructose 6-phosphate. ATP + D-Fructose <=> ADP + D-Fructose 6-phosphate (R00760, EC 2.7.1.4). Catalysed by fructokinase: M1B72_19980.

Compounds on the reference map, across all species
UDP-glucose; D-Glucose; UDP-N-acetyl-alpha-D-glucosamine; UDP-alpha-D-galactose; D-Fructose 6-phosphate; D-Fructose; GDP-mannose; D-Glucose 1-phosphate; CMP-N-acetylneuraminate; N-Acetyl-D-glucosamine; D-Mannose; UDP-glucuronate; D-Xylose; UDP-D-xylose; D-Glucuronate; UDP-N-acetyl-D-galactosamine; D-Arabinose; L-Arabinose; alpha-D-Glucose; N-Acetylneuraminate; D-Mannose 6-phosphate; GDP-L-fucose; D-Glucosamine; D-Galacturonate; D-Glucosamine 6-phosphate; N-Acetyl-D-glucosamine 6-phosphate; GDP-glucose; alpha-D-Galactose 1-phosphate; Chitin; ADP-glucose; CDP-glucose; UDP-D-galacturonate; D-Mannose 1-phosphate; N-Acetyl-D-mannosamine; alpha-D-Glucose 6-phosphate; Pectin; Chitosan; UDP-L-arabinose; GDP-D-mannuronate; alpha-D-Galactose; Ferricytochrome b5; Ferrocytochrome b5; L-Fucose; UDP-N-acetylmuramate; N-Acetyl-D-galactosamine; UDP-N-acetyl-D-mannosamine; CDP-4-dehydro-6-deoxy-D-glucose; GDP-4-dehydro-6-deoxy-D-mannose; UDP-apiose; Chitobiose; CDP-abequose; UDP-L-rhamnose; GDP-L-galactose; 1,4-beta-D-Xylan; Arabinan; N-Acetylmuramate; GDP-6-deoxy-D-talose; L-Fucose 1-phosphate; GDP-6-deoxy-D-mannose; N-Glycoloyl-neuraminate; CDP-3,6-dideoxy-D-glucose; CDP-3,6-dideoxy-D-mannose; CMP-N-glycoloylneuraminate; UDP-alpha-D-galactofuranose; beta-L-Arabinose 1-phosphate; 1-Phospho-alpha-D-galacturonate; UDP-4-dehydro-6-deoxy-D-glucose; N-Acetyl-D-mannosamine 6-phosphate; CDP-4-dehydro-3,6-dideoxy-D-glucose; N-Acetyl-alpha-D-glucosamine 1-phosphate; UDP-N-acetyl-2-amino-2-deoxy-D-glucuronate; UDP-2-acetamido-4-dehydro-2,6-dideoxyglucose; UDP-2-acetamido-4-amino-2,4,6-trideoxy-alpha-D-glucose; UDP-N-acetyl-3-(1-carboxyvinyl)-D-glucosamine; D-Glucuronate 1-phosphate; D-Glucosaminide; alpha-D-Glucosamine 1-phosphate; UDP-N-acetyl-D-mannosaminouronate; N-Acetylneuraminate 9-phosphate; D-Galactosamine 6-phosphate; UDP-6-sulfoquinovose; UDP-N-acetyl-D-galactosaminuronic acid; GDP-L-gulose; UDP-L-Ara4N; UDP-L-Ara4FN; UDP-L-Ara4O; Undecaprenyl phosphate alpha-L-Ara4FN; Undecaprenyl phosphate alpha-L-Ara4N; alpha-D-Arabinopyranose 1-phosphate; N-Acetylmuramic acid 6-phosphate; GDP-D-arabinopyranose; CDP-4-dehydro-3,6-dideoxy-D-glucose epimer; CDP-ascarylose; UDP-4-keto-rhamnose; N-Acetyl-alpha-D-galactosamine 1-phosphate; UDP-L-arabinofuranose; UDP-2,3-diacetamido-2,3-dideoxy-alpha-D-glucuronate; UDP-2,3-diacetamido-2,3-dideoxy-alpha-D-mannuronate; 1,6-Anhydro-N-acetyl-beta-muramate; UDP-2-acetamido-2,6-dideoxy-beta-L-arabino-hexos-4-ulose; UDP-4-amino-4,6-dideoxy-N-acetyl-beta-L-altrosamine; UDP-2,4-bis(acetamido)-2,4,6-trideoxy-beta-L-altropyranose; 2,4-Bis(acetamido)-2,4,6-trideoxy-beta-L-altropyranose; Pseudaminic acid; CMP-pseudaminic acid; UDP-N,N'-diacetylbacillosamine; UDP-2-acetamido-3-amino-2,3-dideoxy-alpha-D-glucuronate; UDP-2-acetamido-2-deoxy-alpha-D-ribo-hex-3-uluronate; N,N'-Diacetyllegionaminate; CMP-N,N'-diacetyllegionaminate; 2,4-Diacetamido-2,4,6-trideoxy-D-mannopyranose; GDP-4-amino-4,6-dideoxy-alpha-D-mannose; GDP-4-acetamido-4,6-dideoxy-alpha-D-mannose; 3-Deoxy-D-glycero-D-galacto-non-2-ulopyranosonate; N-Acetylmuramic acid alpha-1-phosphate; 3-Deoxy-D-glycero-D-galacto-non-2-ulopyranosonate 9-phosphate; CMP-3-deoxy-D-glycero-D-galacto-non-2-ulopyranosonate; alpha-D-Galactosamine 1-phosphate; UDP-N-acetyl-alpha-D-xylosamine

Modules complete in this genome
- UDP-Gal biosynthesis, Gal => UDP-Gal (M00554)
- UDP-GlcNAc biosynthesis, prokaryotes, Fru-6P => UDP-GlcNAc (M00909)
- UDP-MurNAc biosynthesis, Fru-6P => UDP-MurNAc (M00995)
- UDP-GlcA/GalA biosynthesis, UDP-Glc => UDP-GlcA => UDP-GalA (M00999)
- UDP-Galf biosynthesis, UDP-Glc => UDP-Galf (M01004)
- GDP-Man biosynthesis, Fru-6P => GDP-Man (M01000)

Related pathways
- Glycolysis / Gluconeogenesis; Pentose and glucuronate interconversions; Fructose and mannose metabolism; Galactose metabolism; Ascorbate and aldarate metabolism; Starch and sucrose metabolism; Polyketide sugar unit biosynthesis; Acarbose and validamycin biosynthesis; Lipopolysaccharide biosynthesis; Peptidoglycan biosynthesis
